DAG1 core M2 glycosylations

Organism: Mus musculus
Source: Reactome R-MMU-8932504; GO: protein O-linked glycosylation (GO:0006493)

Inferred computationally, by protein orthology, from the curated human pathway; names of forms and residue numbers follow that pathway's proteins.

PMID: 24786756, 30643095

Part of: DAG1 glycosylations

Steps, following the curated links (steps without a link are placed after those that make their inputs):

1. POMGNT1 transfers GlcNAc from UDP-GlcNAc to Man-O-Ser-DAG1
Inputs: Core M3-DAG1 + 2 UDP-GlcNAc
Outputs: 2 H+ + 2 UDP + Core M1,3-DAG1
Compartment: Golgi lumen
Catalysed by: POMGNT1:Mn2+ [Golgi membrane], acetylglucosaminyltransferase activity (EC 2.4.1)
Where:
  Core M3-DAG1: with O-mannosyl-L-threonine at 367, O-mannosyl-L-threonine at 423, O-mannosyl-L-threonine at 481
  UDP-GlcNAc = UDP-N-acetyl-alpha-D-glucosamine(2-)
  Core M1,3-DAG1: with O-mannosyl-L-threonine at 423, O-mannosyl-L-threonine at 367, O-mannosyl-L-threonine at 481
  POMGNT1:Mn2+ = complex of Mn2+, Pomgnt1
PMID: 11709191
Follows, from another pathway: Glycosylated alpha-DAG1 localizes to Golgi (in Matriglycan biosynthesis on DAG1)
Next: step 2

2. MGAT5B transfers GlcNAc from UDP-GlcNAc to GlcNAc-Man-DAG1
Inputs: Core M1,3-DAG1 + UDP-GlcNAc
Outputs: H+ + UDP + Core M1,2,3-DAG1
Compartment: Golgi lumen
Catalysed by: MGAT5B:Mn2+ [Golgi membrane], alpha-1,6-mannosylglycoprotein 6-beta-N-acetylglucosaminyltransferase activity (EC 2.4.1.155)
Where:
  Core M1,2,3-DAG1: with O-mannosyl-L-threonine at 423, O-mannosyl-L-threonine at 481, O-mannosyl-L-threonine at 367
  MGAT5B:Mn2+ = complex of Mn2+, MGAT5B
PMID: 12941944
Leads on, in another pathway, to: FKTN transfers RboP to GalNAc-GlcNAc-ManP-DAG1 (in Matriglycan biosynthesis on DAG1)

3. POMT1:POMT2 transfers Man from Dol-P-Man to DAG1(30-653)
Inputs: 3 DOLP-Man [lumenal side of endoplasmic reticulum membrane] + DAG1(30-653) [endoplasmic reticulum lumen]
Outputs: 3 DOLP [lumenal side of endoplasmic reticulum membrane] + Man-DAG1 [endoplasmic reticulum lumen] + 3 H+ [endoplasmic reticulum lumen]
Catalysed by: POMT1:POMT2 [endoplasmic reticulum membrane], dolichyl-phosphate-mannose-protein mannosyltransferase activity (EC 2.4.1.109)
Where:
  DOLP-Man = dolichyl beta-D-mannosyl phosphate(1-)
  DOLP = dolichyl phosphate(2-)
  Man-DAG1: with O-mannosyl-L-threonine at 367, O-mannosyl-L-threonine at 423, O-mannosyl-L-threonine at 481
  POMT1:POMT2 = complex of POMT1, POMT2
PMID: 23329833, 12369018, 15792865, 22172424, 16575835, 14699049
Follows, from another pathway: Autoproteolysis of DAG1 to alpha and beta chains (in Formation of the dystrophin-glycoprotein complex (DGC))
Leads on, in another pathway, to: FKTN transfers RboP to GalNAc-GlcNAc-ManP-DAG1 (in Matriglycan biosynthesis on DAG1); POMGNT2 transfers GlcNAc to Man-DAG1 (in DAG1 core M3 glycosylations)

Participating genes (5): Dag1, Mgat5b, Pomgnt1, Pomt1, Pomt2